Pathway: ErbB signaling pathway - Pseudoliparis swirei (Mariana hadal snailfish)
KEGG pathway pswi04012
Organism: Pseudoliparis swirei (Mariana hadal snailfish) (Eukaryotes > Animals > Fishes > other Teleostei)
Genes are placed on KEGG's reference pathway by orthology. The organism may not use every step.
Class: Environmental Information Processing > Signal transduction

The ErbB family of receptor tyrosine kinases (RTKs) couples binding of extracellular growth factor ligands to intracellular signaling pathways regulating diverse biologic responses, including proliferation, differentiation, cell motility, and survival. Ligand binding to the four closely related members of this RTK family -epidermal growth factor receptor (EGFR, also known as ErbB-1 or HER1), ErbB-2 (HER2), ErbB-3 (HER3), and ErbB-4 (HER4)-induces the formation of receptor homo- and heterodimers and the activation of the intrinsic kinase domain, resulting in phosphorylation on specific tyrosine residues (pY) within the cytoplasmic tail. Signaling effectors containing binding pockets for pY-containing peptides are recruited to activated receptors and induce the various signaling pathways. The Shc- and/or Grb2-activated mitogen-activated protein kinase (MAPK) pathway is a common target downstream of all ErbB receptors. Similarly, the phosphatidylinositol-3-kinase (PI-3K) pathway is directly or indirectly activated by most ErbBs. Several cytoplasmic docking proteins appear to be recruited by specific ErbB receptors and less exploited by others. These include the adaptors Crk, Nck, the phospholipase C gamma (PLCgamma), the intracellular tyrosine kinase Src, or the Cbl E3 ubiquitin protein ligase.

Interactions and regulation (reference wiring, genes placed by orthology)
- Key: -> activation, -| inhibition, => induced expression, =| repressed expression, --- binding, -+- dissociation, ..> indirect effect, -/- lost interaction, ... state change.
- egf -> 130206605 [EGFR]
- 130206605 [EGFR] -> plcg1/plcg2/130193629 [PLCG1]; stat5a/130203278 [STAT5B]; crkl/crk/130191725 [CRK]; shc1/shc3 (phosphorylation)
- 130206605 [EGFR] -> src/130208564 [SRC]; grb2b/grb2a
- plcg1/plcg2/130193629 [PLCG1] is linked to camk2d2 group (camk2d2, camk2b1, camk2b2, camk2g2, camk2d1, 130203157 [CAMK2], 130210158 [CAMK2]) via D-myo-Inositol 1,4,5-trisphosphate
- plcg1/plcg2/130193629 [PLCG1] is linked to prkcab group (prkcab, prkcg, 130189644 [PRKCA], 130188608 [PRKCB], 130190241 [PRKCB]) via Diacylglycerol
- src/130208564 [SRC] -> ptk2aa/130188028 [PTK2] (phosphorylation)
- crkl/crk/130191725 [CRK] -> abl1/abl2
- shc1/shc3 -> grb2b/grb2a
- grb2b/grb2a -> sos2
- sos2 -> kras/130195891 [HRAS]/zgc:55558
- kras/130195891 [HRAS]/zgc:55558 -> braf/raf1a/araf
- braf/raf1a/araf -> map2k1/map2k2a (phosphorylation)
- map2k1/map2k2a -> mapk3/mapk1 (phosphorylation)
- mapk3/mapk1 -> myca; elk1 (phosphorylation)
- grb2b/grb2a -> gab1/130212020 [GAB1]
- gab1/130212020 [GAB1] -> pik3cd group (pik3cd, pik3cb, pik3r3b, pik3r2, pik3r1, 130193754 [PIK3CA_B_D], 130198080 [PIK3CA_B_D], 130212043 [PIK3CA_B_D], 130194122 [PIK3R1_2_3], 130196195 [PIK3R1_2_3], 130197660 [PIK3R1_2_3])
- pik3cd group is linked to akt3b group (akt3b, akt1, akt3a, akt2, 130210815 [AKT]) via Phosphatidylinositol-3,4,5-trisphosphate
- akt3b group -> mtor (phosphorylation)
- akt3b group -| badb; gsk3ba; cdkn1bb/cdkn1ba; cdkn1d/cdkn1a (phosphorylation)
- mtor -> rps6kb1a/rps6kb1b/130190011 [RPS6KB] (phosphorylation)
- mtor -| 130196536 [EIF4EBP1]/130205599 [EIF4EBP1] (phosphorylation)
- 130206605 [EGFR] -> plcg1/plcg2/130193629 [PLCG1]; cbl/cblb/130188233 [CBL]; stat5a/130203278 [STAT5B]; crkl/crk/130191725 [CRK] (phosphorylation)
- 130206605 [EGFR] -> src/130208564 [SRC]; grb2b/grb2a
- 130206605 [EGFR] ..> nck1b/nck2a
- nck1b/nck2a -> pak1 group (pak1, pak2b, pak4, pak5, 130201051 [PAK2], 130191945 [PAK3], 130202027 [PAK6])
- pak1 group ..> map2k4a/map2k4b/map2k7
- map2k4a/map2k4b/map2k7 -> mapk8b group (mapk8b, mapk10, mapk8a, mapk9) (phosphorylation)
- mapk8b group -> jun/130197944 [JUN]; elk1 (phosphorylation)
- tgfa -> 130206605 [EGFR]
- btc -> 130206605 [EGFR]; 130201129 [ERBB4]/130204525 [ERBB4]
- 130201129 [ERBB4]/130204525 [ERBB4] -> shc1/shc3 (phosphorylation)
- 130201129 [ERBB4]/130204525 [ERBB4] -> grb2b/grb2a; pik3cd group
- 130201129 [ERBB4]/130204525 [ERBB4] -> stat5a/130203278 [STAT5B] (phosphorylation)
- hbegfa -> 130206605 [EGFR]; 130201129 [ERBB4]/130204525 [ERBB4]
- 130196905 [EREG] -> 130206605 [EGFR]; 130201129 [ERBB4]/130204525 [ERBB4]
- erbb2 -> shc1/shc3 (phosphorylation)
- erbb2 -> grb2b/grb2a
- nrg2b/130188344 [NRG2] -> erbb3b/erbb3a; 130201129 [ERBB4]/130204525 [ERBB4]
- erbb3b/erbb3a -> pik3cd group
- the complex of erbb3b/erbb3a + erbb2 -> shc1/shc3 (phosphorylation)
- the complex of erbb3b/erbb3a + erbb2 -> grb2b/grb2a
- nrg3b/130207267 [NRG3] -> 130201129 [ERBB4]/130204525 [ERBB4]
- 130195489 [NRG4] -> 130201129 [ERBB4]/130204525 [ERBB4]
- the complex of 130201129 [ERBB4]/130204525 [ERBB4] + erbb2 -> shc1/shc3 (phosphorylation)
- the complex of 130201129 [ERBB4]/130204525 [ERBB4] + erbb2 -> grb2b/grb2a; pik3cd group

Genes
- 130188028: focal adhesion kinase 1-like isoform X1 [K05725; EC 2.7.10.2]
- 130188233: E3 ubiquitin-protein ligase CBL-like [K04707; EC 2.3.2.27]
- stat5a (130188240): signal transducer and activator of transcription 5A isoform X1 [K11224]
- 130188344: LOW QUALITY PROTEIN: pro-neuregulin-2, membrane-bound isoform-like [K05456]
- map2k4a (130188386): dual specificity mitogen-activated protein kinase kinase 4a isoform X1 [K04430; EC 2.7.12.2]
- 130188608: protein kinase C beta type-like isoform X1 [K19662; EC 2.7.11.13]
- grb2b (130188804): growth factor receptor-bound protein 2b [K04364]
- prkcab (130188951): protein kinase C alpha type isoform X1 [K02677; EC 2.7.11.13]
- zgc:55558 (130189051): GTPase KRas [K07827]
- rps6kb1a (130189125): ribosomal protein S6 kinase beta-1 [K04688; EC 2.7.11.1]
- mapk3 (130189362): mitogen-activated protein kinase 3 [K04371; EC 2.7.11.24]
- akt3b (130189546): RAC-gamma serine/threonine-protein kinase [K04456; EC 2.7.11.1]
- gab1 (130189590): GRB2-associated-binding protein 1 isoform X1 [K09593]
- 130189644: protein kinase C alpha type-like [K02677; EC 2.7.11.13]
- grb2a (130189891): growth factor receptor-bound protein 2a [K04364]
- 130190011: ribosomal protein S6 kinase beta-2-like [K04688; EC 2.7.11.1]
- map2k7 (130190042): dual specificity mitogen-activated protein kinase kinase 7 isoform X1 [K04431; EC 2.7.12.2]
- camk2d2 (130190133): calcium/calmodulin-dependent protein kinase type II delta 2 chain isoform X1 [K04515; EC 2.7.11.17]
- 130190241: protein kinase C beta type isoform X1 [K19662; EC 2.7.11.13]
- 130191725: C-crk adapter molecule crk [K04438]
- cblb (130191922): E3 ubiquitin-protein ligase CBL-B [K22517; EC 2.3.2.27]
- 130191945: serine/threonine-protein kinase PAK 3 isoform X1 [K05733; EC 2.7.11.1]
- 130193629: 1-phosphatidylinositol 4,5-bisphosphate phosphodiesterase gamma-1-like isoform X1 [K01116; EC 3.1.4.11]
- 130193754: phosphatidylinositol 4,5-bisphosphate 3-kinase catalytic subunit alpha isoform-like [K00922; EC 2.7.1.153]
- pik3r3b (130193807): phosphoinositide-3-kinase, regulatory subunit 3b (gamma) isoform X1 [K02649]
- abl2 (130193830): tyrosine-protein kinase ABL2 isoform X1 [K08887; EC 2.7.10.2]
- 130194122: phosphatidylinositol 3-kinase regulatory subunit beta-like [K02649]
- map2k2a (130194253): dual specificity mitogen-activated protein kinase kinase 2a [K04369; EC 2.7.12.2]
- pak2b (130194462): serine/threonine-protein kinase PAK 2b [K04410; EC 2.7.11.1]
- jun (130194485): transcription factor AP-1 [K04448]
- map2k1 (130194985): dual specificity mitogen-activated protein kinase kinase 1 [K04368; EC 2.7.12.2]
- cdkn1bb (130195164): cyclin dependent kinase inhibitor 1Bb [K06624]
- kras (130195239): GTPase KRas isoform X1 [K07827]
- ptk2aa (130195436): protein tyrosine kinase 2aa isoform X1 [K05725; EC 2.7.10.2]
- 130195489: pro-neuregulin-4, membrane-bound isoform-like [K05458]
- plcg2 (130195679): 1-phosphatidylinositol 4,5-bisphosphate phosphodiesterase gamma-2 [K05859; EC 3.1.4.11]
- 130195891: GTPase HRas [K02833]
- 130196195: phosphatidylinositol 3-kinase regulatory subunit alpha-like [K02649]
- mapk1 (130196458): mitogen-activated protein kinase 1 [K04371; EC 2.7.11.24]
- araf (130196479): serine/threonine-protein kinase A-Raf [K08845; EC 2.7.11.1]
- 130196536: eukaryotic translation initiation factor 4E binding protein 1 [K07205]
- 130196905: proepiregulin-like isoform X1 [K09784]
- camk2b1 (130197335): calcium/calmodulin-dependent protein kinase (CaM kinase) II beta 1 isoform X1 [K04515; EC 2.7.11.17]
- 130197660: phosphatidylinositol 3-kinase regulatory subunit gamma-like [K02649]
- pik3r2 (130197673): phosphatidylinositol 3-kinase regulatory subunit beta [K02649]
- 130197944: transcription factor Jun-like [K04448]
- 130198080: phosphatidylinositol 4,5-bisphosphate 3-kinase catalytic subunit alpha isoform [K00922; EC 2.7.1.153]
- mtor (130198876): serine/threonine-protein kinase mTOR isoform X1 [K07203; EC 2.7.11.1]
- elk1 (130199025): ETS domain-containing protein Elk-1 isoform X1 [K04375]
- raf1a (130199044): raf-1 proto-oncogene, serine/threonine kinase a isoform X1 [K04366; EC 2.7.11.1]
- erbb3b (130199187): receptor tyrosine-protein kinase erbB-3b [K05084; EC 2.7.10.1]
- plcg1 (130199481): 1-phosphatidylinositol 4,5-bisphosphate phosphodiesterase gamma-1 [K01116; EC 3.1.4.11]
- src (130199605): proto-oncogene tyrosine-protein kinase Src isoform X1 [K05704; EC 2.7.10.2]
- pik3cd (130199948): phosphatidylinositol 4,5-bisphosphate 3-kinase catalytic subunit delta isoform isoform X1 [K00922; EC 2.7.1.153]
- braf (130200455): serine/threonine-protein kinase B-raf isoform X1 [K04365; EC 2.7.11.1]
- cdkn1ba (130200549): LOW QUALITY PROTEIN: cyclin-dependent kinase inhibitor 1Ba [K06624]
- gsk3ba (130200655): glycogen synthase kinase-3 beta isoform X1 [K03083; EC 2.7.11.26]
- cdkn1d (130200673): cyclin-dependent kinase inhibitor 1D [K06625]
- sos2 (130200969): son of sevenless homolog 2 isoform X1 [K03099]
- 130201051: serine/threonine-protein kinase PAK 2-like [K04410; EC 2.7.11.1]
- 130201129: receptor tyrosine-protein kinase erbB-4-like [K05085; EC 2.7.10.1]
- akt1 (130201245): RAC-alpha serine/threonine-protein kinase isoform X1 [K04456; EC 2.7.11.1]
- 130202027: serine/threonine-protein kinase PAK 6 [K05735; EC 2.7.11.1]
- pak5 (130202602): serine/threonine-protein kinase PAK 5 [K05736; EC 2.7.11.1]
- 130203157: calcium/calmodulin-dependent protein kinase type II subunit gamma-like isoform X1 [K04515; EC 2.7.11.17]
- map2k4b (130203213): dual specificity mitogen-activated protein kinase kinase 4b [K04430; EC 2.7.12.2]
- 130203278: signal transducer and activator of transcription 5B-like isoform X1 [K11224]
- erbb2 (130203325): receptor tyrosine-protein kinase erbB-2 [K05083; EC 2.7.10.1]
- mapk8b (130203361): mitogen-activated protein kinase 8 [K04440; EC 2.7.11.24]
- nrg3b (130204130): pro-neuregulin-3, membrane-bound isoform [K05457]
- 130204525: receptor tyrosine-protein kinase erbB-4-like isoform X1 [K05085; EC 2.7.10.1]
- abl1 (130204911): tyrosine-protein kinase ABL1 isoform X1 [K06619; EC 2.7.10.2]
- btc (130205099): probetacellulin isoform X1 [K09783]
- camk2b2 (130205156): calcium/calmodulin-dependent protein kinase type II subunit beta [K04515; EC 2.7.11.17]
- pik3r1 (130205168): phosphatidylinositol 3-kinase regulatory subunit alpha isoform X1 [K02649]
- mapk10 (130205358): mitogen-activated protein kinase 10 isoform X1 [K04440; EC 2.7.11.24]
- crkl (130205446): crk-like protein [K04438]
- shc3 (130205466): SHC-transforming protein 3 [K17448]
- 130205599: eukaryotic translation initiation factor 4E binding protein 1 [K07205]
- nck1b (130205911): cytoplasmic protein NCK1 isoform X1 [K07365]
- myca (130206496): transcriptional regulator Myc-A [K04377]
- 130206605: melanoma receptor tyrosine-protein kinase-like [K04361; EC 2.7.10.1]
- akt3a (130206752): RAC-gamma serine/threonine-protein kinase isoform X1 [K04456; EC 2.7.11.1]
- camk2g2 (130206769): calcium/calmodulin-dependent protein kinase type II subunit gamma isoform X1 [K04515; EC 2.7.11.17]
- mapk8a (130206778): mitogen-activated protein kinase 8 isoform X1 [K04440; EC 2.7.11.24]
- nck2a (130206925): cytoplasmic protein NCK2a [K19862]
- 130207267: pro-neuregulin-3, membrane-bound isoform [K05457]
- tgfa (130208082): protransforming growth factor alpha [K08774]
- cdkn1a (130208340): cyclin-dependent kinase inhibitor 1 isoform X1 [K06625]
- 130208564: proto-oncogene tyrosine-protein kinase Src-like isoform X1 [K05704; EC 2.7.10.2]
- erbb3a (130208679): receptor tyrosine-protein kinase erbB-3a [K05084; EC 2.7.10.1]
- mapk9 (130209426): mitogen-activated protein kinase 9 [K04440; EC 2.7.11.24]
- nrg2b (130209641): neuregulin 2b [K05456]
- egf (130209810): pro-epidermal growth factor isoform X1 [K04357]
- hbegfa (130209990): heparin-binding EGF-like growth factor a isoform X1 [K08523]
- 130210158: calcium/calmodulin-dependent protein kinase type II subunit alpha-like [K04515; EC 2.7.11.17]
- pak4 (130210275): serine/threonine-protein kinase PAK 4 [K05734; EC 2.7.11.1]
- rps6kb1b (130210344): ribosomal protein S6 kinase beta-1 isoform X1 [K04688; EC 2.7.11.1]
- pik3cb (130210442): phosphatidylinositol 4,5-bisphosphate 3-kinase catalytic subunit beta isoform isoform X1 [K00922; EC 2.7.1.153]
- crk (130210443): adapter molecule crk [K04438]
- akt2 (130210496): RAC-beta serine/threonine-protein kinase [K04456; EC 2.7.11.1]
- 130210815: RAC-beta serine/threonine-protein kinase-like [K04456; EC 2.7.11.1]
- cbl (130210995): E3 ubiquitin-protein ligase CBL [K04707; EC 2.3.2.27]
- pak1 (130211057): serine/threonine-protein kinase PAK 1 [K04409; EC 2.7.11.1]
- badb (130211665): BCL2 associated agonist of cell death b [K02158]
- camk2d1 (130211907): calcium/calmodulin-dependent protein kinase type II delta 1 chain isoform X1 [K04515; EC 2.7.11.17]
- 130212020: GRB2-associated-binding protein 1 [K09593]
- 130212043: phosphatidylinositol 4,5-bisphosphate 3-kinase catalytic subunit alpha isoform-like isoform X1 [K00922; EC 2.7.1.153]
- shc1 (130212740): SHC-transforming protein 1 isoform X1 [K06279]
- prkcg (130213123): protein kinase C gamma type isoform X1 [K19663; EC 2.7.11.13]

Compounds on the reference map, across all species
Calcium cation; Diacylglycerol; D-myo-Inositol 1,4,5-trisphosphate; Phosphatidylinositol-3,4,5-trisphosphate

Related pathways
- MAPK signaling pathway; Calcium signaling pathway; Cell cycle; mTOR signaling pathway
